# Riboflavin metabolism - Alteromonas naphthalenivorans
KEGG pathway alt00740
Organism: Alteromonas naphthalenivorans (Prokaryotes > Bacteria > other Gammaproteobacteria > Alteromonas)
Projected from a reference pathway through KEGG orthologs, so not all of it need apply to this organism.
Class: Metabolism > Metabolism of cofactors and vitamins

## Riboflavin biosynthesis, plants and bacteria, GTP => riboflavin/FMN/FAD (module M00125, complete in this genome)
1. GTP => 2,5-Diamino-6-(5-phospho-D-ribosylamino)pyrimidin-4(3H)-one. GTP + 4 H2O <=> Formate + 2,5-Diamino-6-(5-phospho-D-ribosylamino)pyrimidin-4(3H)-one + 2 Orthophosphate (R00425, EC 3.5.4.25). Catalysed by GTP cyclohydrolase II: ambt_18145; 3,4-dihydroxy 2-butanone 4-phosphate synthase / GTP cyclohydrolase II: ambt_04365.
2. 2,5-Diamino-6-(5-phospho-D-ribosylamino)pyrimidin-4(3H)-one => 5-Amino-6-(5'-phosphoribosylamino)uracil. 2,5-Diamino-6-(5-phospho-D-ribosylamino)pyrimidin-4(3H)-one + H2O <=> 5-Amino-6-(5'-phosphoribosylamino)uracil + Ammonia (R03459, EC 3.5.4.26). Catalysed by diaminohydroxyphosphoribosylaminopyrimidine deaminase / 5-amino-6-(5-phosphoribosylamino)uracil reductase: ambt_04355.
3. 5-Amino-6-(5'-phosphoribosylamino)uracil => 5-Amino-6-(5'-phospho-D-ribitylamino)uracil. 5-Amino-6-(5'-phospho-D-ribitylamino)uracil + NADP+ <=> 5-Amino-6-(5'-phosphoribosylamino)uracil + NADPH + H+ (R03458, EC 1.1.1.193). Catalysed by diaminohydroxyphosphoribosylaminopyrimidine deaminase / 5-amino-6-(5-phosphoribosylamino)uracil reductase: ambt_04355.
4. 5-Amino-6-(5'-phospho-D-ribitylamino)uracil => 5-Amino-6-(1-D-ribitylamino)uracil. 5-Amino-6-(5'-phospho-D-ribitylamino)uracil + H2O <=> 5-Amino-6-(1-D-ribitylamino)uracil + Orthophosphate (R07280, EC 3.1.3.104). Catalysed by FMN hydrolase / 5-amino-6-(5-phospho-D-ribitylamino)uracil phosphatase: ambt_17495.
5. New starting compound: D-Ribulose 5-phosphate => L-3,4-Dihydroxybutan-2-one 4-phosphate. D-Ribulose 5-phosphate <=> L-3,4-Dihydroxybutan-2-one 4-phosphate + Formate (R07281, EC 4.1.99.12). Catalysed by 3,4-dihydroxy 2-butanone 4-phosphate synthase / GTP cyclohydrolase II: ambt_04365.
6. 5-Amino-6-(1-D-ribitylamino)uracil + L-3,4-Dihydroxybutan-2-one 4-phosphate => 6,7-Dimethyl-8-(D-ribityl)lumazine. 5-Amino-6-(1-D-ribitylamino)uracil + L-3,4-Dihydroxybutan-2-one 4-phosphate <=> 6,7-Dimethyl-8-(D-ribityl)lumazine + 2 H2O + Orthophosphate (R04457, EC 2.5.1.78). Catalysed by 6,7-dimethyl-8-ribityllumazine synthase: ribH (ambt_04370).
7. 6,7-Dimethyl-8-(D-ribityl)lumazine => Riboflavin. 2 6,7-Dimethyl-8-(D-ribityl)lumazine <=> Riboflavin + 5-Amino-6-(1-D-ribitylamino)uracil (R00066, EC 2.5.1.9). Catalysed by riboflavin synthase: ambt_04360.
8. Riboflavin => FMN. ATP + Riboflavin <=> ADP + FMN (R00549, EC 2.7.1.26). Catalysed by riboflavin kinase / FMN adenylyltransferase: ambt_04135.
9. FMN => FAD. ATP + FMN <=> Diphosphate + FAD (R00161, EC 2.7.7.2). Catalysed by riboflavin kinase / FMN adenylyltransferase: ambt_04135.

## Further reactions
- FMN => Riboflavin. FMN + H2O <=> Riboflavin + Orthophosphate (R00548, EC 3.1.3.102, 3.1.3.2). Catalysed by tartrate-resistant acid phosphatase type 5: ambt_10220; FMN hydrolase / 5-amino-6-(5-phospho-D-ribitylamino)uracil phosphatase: ambt_17495.
- Riboflavin => Reduced riboflavin. Reduced riboflavin + NADP+ <=> Riboflavin + NADPH + H+ (R05707, EC 1.5.1.41). Catalysed by NAD(P)H-flavin reductase: fre (ambt_19175).
- FMN => Reduced FMN. Reduced FMN + NAD+ <=> FMN + NADH + H+ (R05705, EC 1.5.1.41). Catalysed by NAD(P)H-flavin reductase: fre.
- Dimethylallyl phosphate + Reduced FMN => Prenylated FMNH2. Dimethylallyl phosphate + Reduced FMN <=> Prenylated FMNH2 + Orthophosphate (R11225, EC 2.5.1.129). Catalysed by flavin prenyltransferase: ambt_17445.
- Riboflavin => Reduced riboflavin. Reduced riboflavin + NAD+ <=> Riboflavin + NADH + H+ (R09750, EC 1.5.1.41). Catalysed by NAD(P)H-flavin reductase: fre.
- Dimethylallyl diphosphate => Dimethylallyl phosphate. Dimethylallyl diphosphate + H2O <=> Dimethylallyl phosphate + Orthophosphate (R12896, EC 3.6.1.-). Catalysed by ADP-ribose diphosphatase: ambt_15310, ambt_11445.

## Modules complete in this genome
- Riboflavin biosynthesis, plants and bacteria, GTP => riboflavin/FMN/FAD (M00125)
